Organism: Microvirga lupini. Proteins placed by automatic annotation (unreviewed entries).

Other members. Genes: acpP (FHR70_000690, A0A7W4VI49), acpP (FHR70_001458, A0A7W4VJM3)

Pathway: KDO(2)-lipid A biosynthesis (glycolipid biosynthesis) in Microvirga lupini.
